A KEGG organism pathway
Organism: Enterobacter chuandaensis (Prokaryotes > Bacteria > Enterobacteria > Enterobacter)
Projected from a reference pathway through KEGG orthologs, so not all of it need apply to this organism.
Only part of this genome's gene assignments is listed here.

[Genes]
- icd (RQP59_09095): isocitrate dehydrogenase [K00031; EC 1.1.1.42]
- fadD (RQP59_11020): long-chain-fatty-acid---CoA ligase [K01897; EC 6.2.1.3]
- nudC (RQP59_01120): NAD+ diphosphatase [K03426; EC 3.6.1.22]
- katE (RQP59_09385): catalase [K03781; EC 1.11.1.6]
- sodB (RQP59_09865): superoxide dismutase, Fe-Mn family [K04564; EC 1.15.1.1]
- sodA (RQP59_23265): superoxide dismutase, Fe-Mn family [K04564; EC 1.15.1.1]
- sodC (RQP59_09915): superoxide dismutase, Cu-Zn family [K04565; EC 1.15.1.1]

Name of this pathway: Peroxisome - Enterobacter chuandaensis
KEGG pathway echu04146
Class: Cellular Processes > Transport and catabolism
